MapMan bin: Redox homeostasis > ascorbate-based redox regulation > cyt-b561 electron shuttle hemoprotein (CYBASC)
Species: Physcomitrium patens
Database: MapMan bin assignment (MapMan store resource 542)
Identifier: 10.5.7
Parent bin: Redox homeostasis > ascorbate-based redox regulation

Genes assigned to this bin (2):
- pp3c16_7180v3.1
- pp3c23_400v3.1
